A KEGG organism pathway
Organism: Corallococcus coralloides (Prokaryotes > Bacteria > Myxococcota > Corallococcus)
Derived from the reference map by orthology, which does not show that the pathway is active here.

Interactions and regulation (reference wiring, genes placed by orthology)
  resE1 activates yfhA1 by phosphorylation.

Genes
  trpE (COCOR_06599): putative anthranilate synthase, component I [K01657; EC 4.1.3.27]
  trpG (COCOR_06598): putative anthranilate synthase, glutamine amidotransferase component [K01658; EC 4.1.3.27]
  aroH (COCOR_04378): 3-deoxy-7-phosphoheptulonate synthase [K01626; EC 2.5.1.54]
  resE1 (COCOR_02143): sensor protein [K07711; EC 2.7.13.3]
  yfhA1 (COCOR_02144): RNA polymerase sigma factor 54 [K07715]
  lsrG (COCOR_02730): antibiotic biosynthesis monooxygenase [K11530; EC 5.3.1.32]
  livK (COCOR_01105): receptor family ligand-binding protein [K01999]
  COCOR_01170: receptor family ligand-binding protein [K01999]
  livK1 (COCOR_07257): putative branched chain amino acid ABC transporter periplasmic amino acid-binding protein [K01999]
  livH (COCOR_07256): branched-chain amino acid ABC transporter permease LivH [K01997]
  braE (COCOR_07255): putative branched chain amino acid ABC transporter permease [K01998]
  livG (COCOR_07254): branched chain amino acid ABC transporter ATP-binding protein [K01995]
  livF (COCOR_07253): putative branched-chain amino acid ABC transporter ATP-binding protein [K01996]
  attM (COCOR_00758): N-acyl homoserine lactonase AttM [K13075; EC 3.1.1.81]
  COCOR_02803: metallo-beta-lactamase family protein [K13075; EC 3.1.1.81]
  lcfB (COCOR_01538): putative long-chain-fatty-acid--CoA ligase [K01897; EC 6.2.1.3]
  lcfB1 (COCOR_03100): Long-chain-fatty-acid--CoA ligase [K01897; EC 6.2.1.3]
  fadD5 (COCOR_04525): putative long-chain-fatty-acid--CoA ligase [K01897; EC 6.2.1.3]
  fadD2 (COCOR_05103): putative long-chain-fatty-acid--CoA ligase [K01897; EC 6.2.1.3]
  fadD1 (COCOR_05270): AMP-dependent synthetase and ligase [K01897; EC 6.2.1.3]
  yeiL (COCOR_01942): cyclic nucleotide-binding domain-containing protein [K10914]
  COCOR_01981: cyclic nucleotide-binding domain-containing protein [K10914]
  mrpC (COCOR_02366): transcriptional regulator MrpC [K10914]
  COCOR_04201: cyclic nucleotide-binding domain-containing protein [K10914]
  COCOR_05335: cyclic nucleotide-binding domain-containing protein [K10914]
  crp2 (COCOR_05742): catabolite gene activator [K10914]
  COCOR_06666: mannan endo-1,4-beta-mannosidase [K01218; EC 3.2.1.78]
  ubiG4 (COCOR_03369): methyltransferase [K20331; EC 2.1.1.349]
  COCOR_05983: XA protein [K20331; EC 2.1.1.349]
  ribA (COCOR_03731): GTP cyclohydrolase II [K01497; EC 3.5.4.25]
  ribD (COCOR_02632): riboflavin biosynthesis protein RibD [K11752; EC 3.5.4.26, 1.1.1.193]
  oppA (COCOR_02039): putative oligopeptide ABC transporter periplasmic oligopeptide-binding protein [K15580]
  oppB (COCOR_02040): putative oligopeptide ABC transporter permease [K15581]
  oppC (COCOR_02041): putative oligopeptide ABC transporter permease [K15582]
  gsiB (COCOR_01010): glutathione-binding protein gsiB [K02035]
  nikA (COCOR_03969): putative oligopeptide/dipeptide ABC transporter periplasmic oligopeptide/dipeptide-binding protein [K02035]
  oppA1 (COCOR_07048): putative ABC transporter periplasmic substrate-binding protein [K02035]
  gsiC (COCOR_01009): binding-protein-dependent transporters inner membrane component [K02033]
  dppB (COCOR_03970): putative oligopeptide/dipeptide ABC transporter permease [K02033]
  gsiD (COCOR_01008): binding-protein-dependent transporters inner membrane component [K02034]
  dppD (COCOR_03971): putative oligopeptide/dipeptide ABC transporter permease/ATP-binding protein [K02031, K02034]
  oppD (COCOR_04862): oligopeptide/dipeptide ABC transporter ATP-binding protein [K02031]
  dppF1 (COCOR_04861): oligopeptide/dipeptide ABC transporter ATP-binding protein [K02032]
  oxaA (COCOR_08097): inner membrane protein [K03217]
  aprN (COCOR_00126): S8A family peptidase [K14645; EC 3.4.21.-]
  COCOR_03029: S8A family peptidase [K14645; EC 3.4.21.-]
  COCOR_05955: alkaline serine exoprotease A precursor [K14645; EC 3.4.21.-]
  COCOR_06588: S8A family peptidase [K14645; EC 3.4.21.-]
  proA (COCOR_06724): alkaline serine exoprotease A [K14645; EC 3.4.21.-]
  COCOR_04972: hypothetical protein [K03073]
  secG (COCOR_05243): preprotein translocase subunit SecG [K03075]
  secY (COCOR_03063): preprotein translocase subunit SecY [K03076]
  yajC (COCOR_02705): preprotein translocase subunit YajC [K03210]
  secA (COCOR_02222): preprotein translocase subunit SecA [K03070; EC 7.4.2.8]
  ftsY (COCOR_06228): signal recognition particle-docking protein FtsY [K03110]
  ffh (COCOR_02571): signal recognition particle protein [K03106; EC 3.6.5.4]
  spaB (COCOR_03285): lanthionine biosynthesis protein LanB [K20483; EC 3.13.2.4]
  spaB1 (COCOR_03658): lanthionine biosynthesis protein LanB [K20483; EC 3.13.2.4]
  spaB2 (COCOR_05225): lanthionine biosynthesis protein LanB [K20483; EC 3.13.2.4]
  spaC (COCOR_03287): lanthionine biosynthesis cyclase LanC [K20484; EC 3.13.2.4]
  spaC1 (COCOR_03659): subtilin biosynthesis protein spaC [K20484; EC 3.13.2.4]
  COCOR_05228: lanthionine synthetase C family protein [K20484; EC 3.13.2.4]

The pathway described above: Quorum sensing - Corallococcus coralloides
KEGG pathway ccx02024
Class: Cellular Processes > Cellular community - prokaryotes
